Organism: Phaeovulum vinaykumarii. Proteins placed by automatic annotation (unreviewed entries).

Other members. Genes: SAMN05421795_101826 (A0A1N7KD19), SAMN05421795_103242 (A0A1N7LMB5)

Pathway: siroheme biosynthesis (porphyrin-containing compound metabolism) in Phaeovulum vinaykumarii.
